A KEGG organism pathway
Organism: Candidatus Pelagibacter giovannonii (Prokaryotes > Bacteria > Alphaproteobacteria > Pelagibacter)
Genes are placed on KEGG's reference pathway by orthology. The organism may not use every step.

Reaction sequence 1 (genes listed for only part of it):
Step 1: UDP-N-acetyl-alpha-D-glucosamine => UDP-3-O-(3-hydroxytetradecanoyl)-N-acetylglucosamine. (3R)-3-Hydroxytetradecanoyl-[acyl-carrier protein] + UDP-N-acetyl-alpha-D-glucosamine <=> Acyl-carrier protein + UDP-3-O-(3-hydroxytetradecanoyl)-N-acetylglucosamine (R04567, EC 2.3.1.129). Catalysed by UDP-N-acetylglucosamine acyltransferase: lpxA (E5R92_01405).
Step 2: UDP-3-O-(3-hydroxytetradecanoyl)-N-acetylglucosamine => UDP-3-O-(3-hydroxytetradecanoyl)-D-glucosamine. UDP-3-O-(3-hydroxytetradecanoyl)-N-acetylglucosamine + H2O <=> UDP-3-O-(3-hydroxytetradecanoyl)-D-glucosamine + Acetate (R04587, EC 3.5.1.108). Catalysed by UDP-3-O-[3-hydroxymyristoyl] N-acetylglucosamine deacetylase: lpxC (E5R92_06255).
Step 3: UDP-3-O-(3-hydroxytetradecanoyl)-D-glucosamine => UDP-2,3-bis(3-hydroxytetradecanoyl)glucosamine. UDP-3-O-(3-hydroxytetradecanoyl)-D-glucosamine + (3R)-3-Hydroxytetradecanoyl-[acyl-carrier protein] <=> UDP-2,3-bis(3-hydroxytetradecanoyl)glucosamine + Acyl-carrier protein (R04550, EC 2.3.1.191). Catalysed by UDP-3-O-[3-hydroxymyristoyl] glucosamine N-acyltransferase: lpxD (E5R92_01410).
Step 4: UDP-2,3-bis(3-hydroxytetradecanoyl)glucosamine => Lipid X. UDP-2,3-bis(3-hydroxytetradecanoyl)glucosamine + H2O <=> UMP + Lipid X (R04549, EC 3.6.1.54). Catalysed by UDP-2,3-diacylglucosamine hydrolase: E5R92_01400.
Step 5: UDP-2,3-bis(3-hydroxytetradecanoyl)glucosamine + Lipid X => Lipid A disaccharide. UDP-2,3-bis(3-hydroxytetradecanoyl)glucosamine + Lipid X <=> UDP + Lipid A disaccharide (R04606, EC 2.4.1.182). Catalysed by lipid-A-disaccharide synthase: lpxB (E5R92_01395).
Step 6: Lipid A disaccharide => 2,3,2'3'-Tetrakis(3-hydroxytetradecanoyl)-D-glucosaminyl-1,6-beta-D-glucosamine 1,4'-bisphosphate. ATP + Lipid A disaccharide <=> ADP + 2,3,2'3'-Tetrakis(3-hydroxytetradecanoyl)-D-glucosaminyl-1,6-beta-D-glucosamine 1,4'-bisphosphate (R04657, EC 2.7.1.130). Catalysed by tetraacyldisaccharide 4'-kinase: lpxK (E5R92_05560).
Step 7: 2,3,2'3'-Tetrakis(3-hydroxytetradecanoyl)-D-glucosaminyl-1,6-beta-D-glucosamine 1,4'-bisphosphate => 3-Deoxy-D-manno-octulosonyl-lipid IV(A). 2,3,2'3'-Tetrakis(3-hydroxytetradecanoyl)-D-glucosaminyl-1,6-beta-D-glucosamine 1,4'-bisphosphate + CMP-3-deoxy-D-manno-octulosonate <=> 3-Deoxy-D-manno-octulosonyl-lipid IV(A) + CMP (R04658, EC 2.4.99.12). Catalysed by 3-deoxy-D-manno-octulosonic-acid transferase: E5R92_05565.
Step 8: 3-Deoxy-D-manno-octulosonyl-lipid IV(A) => KDO2-lipid IVA. 3-Deoxy-D-manno-octulosonyl-lipid IV(A) + CMP-3-deoxy-D-manno-octulosonate <=> KDO2-lipid IVA + CMP (R05074, EC 2.4.99.13). Catalysed by 3-deoxy-D-manno-octulosonic-acid transferase: E5R92_05565.
Step 9: KDO2-lipid IVA => Lauroyl-KDO2-lipid IV(A). Dodecanoyl-[acyl-carrier protein] + KDO2-lipid IVA <=> Lauroyl-KDO2-lipid IV(A) + Acyl-carrier protein (R05146, EC 2.3.1.241). Catalysed by Kdo2-lipid IVA lauroyltransferase/acyltransferase: E5R92_05555.
Step 10: Lauroyl-KDO2-lipid IV(A) => KDO2-lipid A. Reaction R05075. No gene is listed for this step.

Further reactions:
  Lipid IVB => Deacyl-lipid IVB. Lipid IVB + H2O <=> Deacyl-lipid IVB + (R)-3-Hydroxymyristic acid (R12198, EC 3.1.1.-). Catalysed by lipid A 3-O-deacylase: E5R92_04920.
  2,3,2'3'-Tetrakis(3-hydroxytetradecanoyl)-D-glucosaminyl-1,6-beta-D-glucosamine 1,4'-bisphosphate => Deacyl-lipid IVA. 2,3,2'3'-Tetrakis(3-hydroxytetradecanoyl)-D-glucosaminyl-1,6-beta-D-glucosamine 1,4'-bisphosphate + H2O <=> Deacyl-lipid IVA + (R)-3-Hydroxymyristic acid (R12199, EC 3.1.1.-). Catalysed by lipid A 3-O-deacylase: E5R92_04920.
  D-Arabinose 5-phosphate => 3-Deoxy-D-manno-octulosonate 8-phosphate. 3-Deoxy-D-manno-octulosonate 8-phosphate + Orthophosphate <=> Phosphoenolpyruvate + D-Arabinose 5-phosphate + H2O (R03254, EC 2.5.1.55). Catalysed by 2-dehydro-3-deoxyphosphooctonate aldolase (KDO 8-P synthase): E5R92_01340.
  3-Deoxy-D-manno-octulosonate => CMP-3-deoxy-D-manno-octulosonate. CTP + 3-Deoxy-D-manno-octulosonate <=> Diphosphate + CMP-3-deoxy-D-manno-octulosonate (R03351, EC 2.7.7.38). Catalysed by 3-deoxy-manno-octulosonate cytidylyltransferase (CMP-KDO synthetase): kdsB (E5R92_03650).
  Sedoheptulose 7-phosphate <=> D-glycero-beta-D-manno-Heptose 7-phosphate (R05645, EC 5.3.1.28). Catalysed by D-sedoheptulose 7-phosphate isomerase: E5R92_03520.
  Sedoheptulose 7-phosphate <=> D-glycero-alpha-D-manno-Heptose 7-phosphate (R09769, EC 5.3.1.28). Catalysed by D-sedoheptulose 7-phosphate isomerase: E5R92_03520.
  Octadecanoyl-[acyl-carrier protein] + H. pylori KDO2-lipid IVA <=> Stearoyl-KDO2-lipid IVA + Acyl-carrier protein (R12193, EC 2.3.1.-). Catalysed by Kdo2-lipid IVA lauroyltransferase/acyltransferase: E5R92_05555.
  D-Arabinose 5-phosphate <=> D-Ribulose 5-phosphate (R01530, EC 5.3.1.13). Catalysed by arabinose-5-phosphate isomerase: E5R92_03690.
  3-Deoxy-D-manno-octulosonyl-lipid IV(A) + CMP-3-deoxy-D-manno-octulosonate <=> Di[3-deoxy-D-manno-octulosonyl]-lipid IV(A) + CMP (R06285, EC 2.4.99.13). Catalysed by 3-deoxy-D-manno-octulosonic-acid transferase: E5R92_05565.

Name of this pathway: Lipopolysaccharide biosynthesis - Candidatus Pelagibacter giovannonii
KEGG pathway peg00540
Class: Metabolism > Glycan biosynthesis and metabolism

Lipopolysaccharide (LPS) is the major component of the outer membrane of Gram-negative bacteria consisting of three domains: a hydrophobic anchor called lipid A, a non-repeating core oligosaccharide (OS) and a repetitive glycan polymer called O-antigen or O-polysaccharide (O-PS). The enzymes for the biosynthesis of lipid A are well conserved among Gram-negative bacterial species. The core OS connecting lipid A with O-antigen is divided into inner and outer parts. Five core types, K-12 and R1-R4, are identified in Escherichia coli, with the common inner part composed of Kdo (ketodeoxyoctulosonic acid) and Hep (heptose) residues and the outer part made of various sugar residues. O-antigen is the most variable part used for serotyping of pathogenic Escherichia coli, where about 170 types are known. All three domains are involved in toxicity, pathogenicity, antimicrobial resistance and other activities.
